Benzoate degradation in unclassified Dialister (metagenomic species pangenome msp_1036)
Subsystem of Gut microbiome atlas model msp_1036, a genome-scale metabolic model of unclassified Dialister (metagenomic species pangenome msp_1036). It holds 5 reactions.
The model file names no subsystems; reactions are grouped by the subsystem or pathway that their identifiers have in BiGG, VMH, KEGG or MetaCyc, so a group may be only a fragment of its pathway.

reaction | equation | compartment | EC | gene rule | PMID
(S)-3-Hydroxybutanoyl-CoA:NADP+ oxidoreductase | NADPH + H+ + Acetoacetyl-CoA -> NADP + (S)-3-Hydroxybutyryl-CoA | cytosol | 1.1.1.157 | - | -
2-hydroxymuconic semi-aldehyde | H2O + 2-Hydroxymuconic semialdehyde -> Formate + H+ + Oxopent-4-enoate | cytosol | 3.7.1.9 | - | -
Glutaconyl-1-CoA carboxy-lyase | H+ + Glutaconyl-1-CoA -> CO2 + Crotonyl-CoA | cytosol | 4.1.1.70 | - | -
4-Carboxymuconolactone carboxy-lyase | H+ + 4-Carboxymuconolactone <-> CO2 + 3-oxoadipate-enol-lactone | cytosol | 4.1.1.44 | - | -
4-Carboxymethylbut-3-en-4-olide enol-lactonohydrolase | H2O + 3-oxoadipate-enol-lactone -> H+ + 3-Oxoadipate | cytosol | 3.1.1.24 | - | -